Organism: Cardamine hirsuta
Source: MapMan bin assignment (PLAZA 5.0)

Genes assigned to this bin (1):
- CARHR057120

MapMan bin: Chromatin organisation > histone chaperone activities > CAF1 histone chaperone complex > component CAF1a/FAS1
Identifier: 12.2.1.1
Parent bin: Chromatin organisation > histone chaperone activities > CAF1 histone chaperone complex
